One subsystem of AGORA2 Nosocomiicoccus massiliensis NP2, a genome-scale metabolic model of Nosocomiicoccus massiliensis NP2, version 2.01: 7 reactions and 10 genes.
Reactions are grouped by the subsystem they have in other AGORA2 strains.

reaction | equation | compartment | EC | gene rule | PMID
Glucosamine-6-Phosphate Deaminase | D-Glucosamine 6-phosphate + Water → D-Fructose 6-phosphate + Ammonium | cytoplasm | 3.5.99.6 | TJ68_RS04675 | -
UDP-N-Acetylglucosamine Diphosphorylase | N-Acetyl-D-glucosamine 1-phosphate + proton + UTP → Diphosphate + UDP-N-acetyl-alpha-D-glucosamine(2-) | cytoplasm | 2.7.7.23 | (TJ68_RS00605 and TJ68_RS00605) or TJ68_RS01880 | -
UDP-N-acetylglucosamine 2-epimerase | UDP-N-acetyl-alpha-D-glucosamine(2-) ⇌ UDP-N-acetyl-D-mannosamine | cytoplasm | 5.1.3.14 | TJ68_RS00010 or TJ68_RS01260 | -
beta-1,4-N-acetylmannosaminyltransferase | UDP-N-acetyl-D-mannosamine + Undecaprenyl diphospho N-acetyl-glucosamine ⇌ N-Acetyl-beta-D-mannosaminyl-1,4-N-acetyl-D- glucosaminyldiphosphoundecaprenol + proton + UDP | cytoplasm | 2.4.1.187 | TJ68_RS06270 | -
UDP-N-acetyl-D-glucosamine 2-epimerase (Hydrolysis) | Water + UDP-N-acetyl-alpha-D-glucosamine(2-) ⇌ N-acetyl-D-mannosamine + proton + UDP | cytoplasm | 3.2.1.183, 5.1.3.14, 5.1.3.7 | TJ68_RS00010 or TJ68_RS01260 | -
UDP-N-Acetylglucosamine 4-Epimerase | UDP-N-acetyl-alpha-D-glucosamine(2-) ⇌ UDP-N-acetyl-D-galactosamine(2-) | cytoplasm | 5.1.3.7 | TJ68_RS00015 or TJ68_RS08095 | -
UDP-N-acetylglucosamine 1-carboxyvinyltransferase (EC 2.5.1.7) | Phosphoenolpyruvate + UDP-N-acetyl-alpha-D-glucosamine(2-) ⇌ hydrogenphosphate + UDP-N-acetyl-3-O-(1-carboxyvinyl)-D-glucosamine | cytoplasm | 2.5.1.7 | TJ68_RS01205 or TJ68_RS01320 | -

Genes: TJ68_RS04675, TJ68_RS06270, TJ68_RS00010, TJ68_RS01260, TJ68_RS00015, TJ68_RS08095, TJ68_RS01205, TJ68_RS01320, TJ68_RS00605, TJ68_RS01880

Subsystem: Aminosugar metabolism